One subsystem of Hypericibacter-adhaerens (paromita98/RECONSTRUCTION-OF-GENOME-SCALE-METABOLIC-MODEL), a genome-scale metabolic model of Hypericibacter adhaerens: 19 reactions.

reaction | equation | compartment | EC | gene rule | PMID
Tryptamine:oxygen oxidoreductase(deaminating)(flavin-containing) | H2O + O2 + Tryptamine → H2O2 + NH3 + Indoleacetaldehyde | cytosol | 1.4.3.4, 1.4.3.9 | - | -
indole-3-acetaldehyde:oxygen oxidoreductase | H2O + O2 + Indoleacetaldehyde → H+ + H2O2 + Indoleacetate | cytosol | 1.2.3.7 | - | -
Tyramine:oxygen oxidoreductase(deaminating)(flavin-containing) | H2O + O2 + Tyramine → H2O2 + NH3 + 4-Hydroxyphenylacetaldehyde | cytosol | 1.4.3.4, 1.4.3.9 | - | -
Aminoacetone:oxygen oxidoreductase(deaminating)(flavin-containing) | H2O + O2 + Aminoacetone → H2O2 + NH3 + 2-Oxopropanal | cytosol | 1.4.3.4, 1.4.3.9 | - | -
4-[(1R)-2-Amino-1-hydroxyethyl]-1,2-benzenediol:oxygen oxidoreductase(deaminating)(flavin-containing) | H2O + O2 + Arterenol → H2O2 + NH3 + 3,4-Dihydroxymandelaldehyde | cytosol | 1.4.3.4, 1.4.3.9 | - | -
Phenethylamine:oxygen oxidoreductase (deaminating) | H2O + O2 + Phenethylamine → H2O2 + NH3 + alpha-Tolualdehyde | cytosol | 1.4.3.4, 1.4.3.9 | - | -
5-Hydroxytryptamine:oxygen oxidoreductase(deaminating)(flavin-containing) | H2O + O2 + Serotonin → H2O2 + NH3 + 5-Hydroxyindoleacetaldehyde | cytosol | 1.4.3.4, 1.4.3.9 | - | -
4-[(1R)-1-Hydroxy-2-(methylamino)ethyl]-1,2-benzenediol:oxygen oxidoreductase(deaminating)(flavin-containing) | H2O + O2 + L-Adrenaline → H2O2 + Methanamine + 3,4-Dihydroxymandelaldehyde | cytosol | 1.4.3.4, 1.4.3.9 | - | -
N-Acetylputrescine:oxygen oxidoreductase(deaminating)(flavin-containing) | H2O + O2 + N-Acetylputrescine → H2O2 + NH3 + N4-Acetylaminobutanal | cytosol | 1.4.3.4, 1.4.3.9 | - | -
4-(2-Aminoethyl)-1,2-benzenediol:oxygen oxidoreductase(deaminating)(flavin-containing) | H2O + O2 + Dopamine → H2O2 + NH3 + Protocatechuatealdehyde | cytosol | 1.4.3.4, 1.4.3.9 | - | -
N-Methylhistamine:oxygen oxidoreductase (deaminating) (copper-containing) | H2O + O2 + 3-Methylhistamine → H2O2 + NH3 + Methylimidazoleacetaldehyde | cytosol | 1.4.3.4, 1.4.3.9 | - | -
3-Methoxytyramine:oxygen oxidoreductase (deaminating) (copper-containing) | H2O + O2 + 3-Methoxytyramine → H2O2 + NH3 + 3-Methoxy-4-hydroxyphenylacetaldehyde | cytosol | 1.4.3.4, 1.4.3.9 | - | -
L-Normetanephrine:oxygen oxidoreductase (deaminating) (copper-containing) | H2O + O2 + L-Normetanephrine → H2O2 + NH3 + 3-Methoxy-4-hydroxyphenylglycolaldehyde | cytosol | 1.4.3.4, 1.4.3.9 | - | -
L-Metanephrine:oxygen oxidoreductase (deaminating) (flavin-containing) | H2O + O2 + L-Metanephrine → H2O2 + Methanamine + 3-Methoxy-4-hydroxyphenylglycolaldehyde | cytosol | 1.4.3.4, 1.4.3.9 | - | -
3-Hydroxykynurenamine:oxygen oxidoreductase(deaminating)(flavin-containing) | O2 + 3-Hydroxykynurenamine → H2O2 + NH3 + Quinoline-4,8-diol | cytosol | 1.4.3.4, 1.4.3.9 | - | -
5-Hydroxykynurenamine:oxygen oxidoreductase(deaminating)(flavin-containing) | O2 + 5-Hydroxykynurenamine → H2O2 + NH3 + Quinoline-4,6-diol | cytosol | 1.4.3.4, 1.4.3.9 | - | -
didemethylcitalopram:oxygen oxidoreductase(deaminating)(flavin-containing) | H2O + O2 + Didemethylcitalopram → H2O2 + NH3 + Citalopram aldehyde | cytosol | 1.4.3.4, 1.4.3.9 | - | -
Citalopram:oxygen oxidoreductase(deaminating)(flavin-containing) | H2O + O2 + Citalopram → H2O2 + (CH3)2NH + Citalopram aldehyde | cytosol | 1.4.3.4, 1.4.3.9 | - | -
Demethylcitalopram:oxygen oxidoreductase(deaminating)(flavin-containing) | H2O + O2 + Demethylcitalopram → H2O2 + Methanamine + Citalopram aldehyde | cytosol | 1.4.3.4, 1.4.3.9 | - | -

Subsystem: L-tryptophan degradation VI (via tryptamine)